Tyrosine metabolism in Lachnospira sp. 2789STDY5834967 / Clostridiales bacterium KLE1615 & 41 12 two minus (metagenomic species pangenome msp_0572)
Subsystem of Gut microbiome atlas model msp_0572, a genome-scale metabolic model of Lachnospira sp. 2789STDY5834967 / Clostridiales bacterium KLE1615 & 41 12 two minus (metagenomic species pangenome msp_0572). It holds 4 reactions.
The model file names no subsystems; reactions are grouped by the subsystem or pathway that their identifiers have in BiGG, VMH, KEGG or MetaCyc, so a group may be only a fragment of its pathway.

reaction | equation | compartment | EC | gene rule | PMID
3-Fumarylpyruvate acylhydrolase | H2O + 3-Fumarylpyruvate -> Pyruvate + H+ + Fumarate | cytosol | 3.7.1.5 | - | -
rxn01203 | 2,4-Dihydroxyhept-2-enedioate -> Pyruvate + 4-Oxobutanoate | cytosol | 4.1.2.- | - | -
4-Hydroxyphenylacetate:CoA ligase (AMP-forming) | ATP + CoA + H+ + 4-Hydroxyphenylacetate -> PPi + AMP + 4-Hydroxyphenylacetyl-CoA | cytosol | 6.2.1.30, 6.2.1.- | - | -
3,4-Dihydroxyphenylethyleneglycol:NAD+ oxidoreductase | NADH + H+ + 3,4-Dihydroxymandelaldehyde -> NAD + 3,4-Dihydroxyphenylethyleneglycol | cytosol | 1.1.1.1 | - | -